Organism: Nocardioides panzhihuensis. Proteins placed by automatic annotation (unreviewed entries).

Sub-pathway: AMP from IMP
Step 1 of 2: adenylosuccinate synthase (EC 6.3.4.4). Genes: purA (BJ988_004318, A0A7Z0IU75)
  IMP + L-aspartate + GTP = N(6)-(1,2-dicarboxyethyl)-AMP + GDP + phosphate + 2 H(+) [RHEA:15753]
Step 2 of 2: adenylosuccinate lyase (EC 4.3.2.2). Genes: BJ988_004314 (A0A7Z0DQV8)
  (2S)-2-[5-amino-1-(5-phospho-beta-D-ribosyl)imidazole-4-carboxamido]succinate = 5-amino-1-(5-phospho-beta-D-ribosyl)imidazole-4-carboxamide + fumarate [RHEA:23920]
  N(6)-(1,2-dicarboxyethyl)-AMP = fumarate + AMP [RHEA:16853]

Pathway: AMP biosynthesis via de novo pathway (purine metabolism) in Nocardioides panzhihuensis.
